Gluconeogenesis in Asaia bogorensis NBRC 16594

Genome GCF_001547995.1 (Alphaproteobacteria); 1 of 6 orthologous groups present.

- SuhB, Archaeal fructose-1,6-bisphosphatase (COG0483; EC 3.1.3.11): Asbog_RS01325 (WP_062163803.1, 290 aa), Asbog_RS04605 (WP_062165709.1, 259 aa), Asbog_RS05575 (WP_062164378.1, 266 aa), Asbog_RS12795 (WP_023979274.1, 276 aa)
  beta-D-fructose 1,6-bisphosphate + H2O = beta-D-fructose 6-phosphate + phosphate
Not found in this genome: PpsA (COG0574), PckA (COG1866), PckG (COG1274), Fbp (COG0158), FbpC (COG3855)
